Hexose metabolism in Tianweitania sediminis

Class: Carbohydrate metabolism. Proteins placed by automatic annotation (unreviewed entries).

Member: aldose 1-epimerase (EC 5.1.3.3). Genes: J5Y06_20935 (A0A8J7R3K3)
  alpha-D-glucose = beta-D-glucose [RHEA:10264]
